Gluconeogenesis in Halodesulfovibrio spirochaetisodalis

Class: Carbohydrate biosynthesis. Proteins placed by automatic annotation (unreviewed entries).

Member: pyruvate, water dikinase (EC 2.7.9.2). Genes: SP90_15465 (A0A1B7X962), SP90_10935 (A0A1B7XBL7)
  pyruvate + ATP + H2O = phosphoenolpyruvate + AMP + phosphate + 2 H(+) [RHEA:11364]
Member: triose-phosphate isomerase (EC 5.3.1.1). Genes: tpiA (SP90_03245, A0A1B7XJK5)
  D-glyceraldehyde 3-phosphate = dihydroxyacetone phosphate [RHEA:18585]
